# Usp26
Organism: Mus musculus (translated from human by orthology)
Evidence: text mining, prediction, high-throughput screens or automatic expansion of pathway diagrams; not curated as such by hand
Identifier: Q99MX1
Protein name: Ubiquitin carboxyl-terminal hydrolase 26

Text-mined or predicted regulation:
Transcription factors without a cited paper, each regulates transcription of Usp26: Ctcf, Gata3 [PAZAR, DoRothEA confidence D]